# Coenzyme metabolism > tetrapyrrol biosynthesis > protoporphyrin IX formation > coproporphyrinogen III oxidase activities > oxygen-independent coproporphyrinogen III oxidase (HemN)

Organism: Triticum dicoccoides
Source: MapMan bin assignment (PLAZA 5.0)

Genes assigned to this bin (1):
- LOC119290706 (heme chaperone HemW-like)

Identifier: 7.12.4.2.2
Parent bin: Coenzyme metabolism > tetrapyrrol biosynthesis > protoporphyrin IX formation > coproporphyrinogen III oxidase activities
